Organism: Legionella sainthelensi. Proteins placed by automatic annotation (unreviewed entries).

Member: anhydro-N-acetylmuramic acid kinase (EC 2.7.1.170). Genes: anmK (CAB17_14730, A0A2H5FNR6)
  1,6-anhydro-N-acetyl-beta-muramate + ATP + H2O = N-acetyl-D-muramate 6-phosphate + ADP + H(+) [RHEA:24952]
Member: UDP-N-acetylmuramate L-alanyl-gamma-D-glutamyl-meso-2,6-diaminoheptanedioate ligase (EC 6.3.2.45). Genes: mpl (CAB17_16860, A0A2H5FPV9)
  UDP-N-acetyl-alpha-D-muramate + L-alanyl-gamma-D-glutamyl-meso-2,6-diaminopimelate + ATP = UDP-N-acetyl-alpha-D-muramoyl-L-alanyl-gamma-D-glutamyl-meso-2,6-diaminopimelate + ADP + phosphate + H(+) [RHEA:29563]
Other members. Genes: nagZ (CAB17_05735, A0A2H5FQS7)

Pathway: peptidoglycan recycling (cell wall biogenesis) in Legionella sainthelensi.
